Organism: Allosediminivita pacifica. Proteins placed by automatic annotation (unreviewed entries).

Member: UDP-glucose 4-epimerase (EC 5.1.3.2). Genes: C8N44_104188 (A0A2T6B429)
  UDP-alpha-D-glucose = UDP-alpha-D-galactose [RHEA:22168]

Pathway: galactose metabolism (carbohydrate metabolism) in Allosediminivita pacifica.
